TRNA-queuosine biosynthesis in Scardovia inopinata F0304

Class: tRNA modification. Proteins placed by automatic annotation (unreviewed entries).

Member: tRNA-guanosine(34) preQ1 transglycosylase (EC 2.4.2.29). Genes: tgt (HMPREF9020_00030, W5IHS0)
  7-aminomethyl-7-carbaguanine + guanosine(34) in tRNA = 7-aminomethyl-7-carbaguanosine(34) in tRNA + guanine [RHEA:24104]
